Valine, leucine and isoleucine degradation in unclassified Clostridiales Family XIII. Incertae Sedis (metagenomic species pangenome msp_0776)
Subsystem of Gut microbiome atlas model msp_0776, a genome-scale metabolic model of unclassified Clostridiales Family XIII. Incertae Sedis (metagenomic species pangenome msp_0776). It holds 12 reactions.
The model file names no subsystems; reactions are grouped by the subsystem or pathway that their identifiers have in BiGG, VMH, KEGG or MetaCyc, so a group may be only a fragment of its pathway.

reaction | equation | compartment | EC | gene rule | PMID
rxn01355: Propanoyl-CoA:carbon-dioxide ligase (ADP-forming) | ATP + Propionyl-CoA + H2CO3 -> ADP + Phosphate + H+ + D-methylmalonyl-CoA | cytosol | 6.4.1.3 | - | -
rxn01575: L-Isoleucine:2-oxoglutarate aminotransferase | 2-Oxoglutarate + L-Isoleucine <-> L-Glutamate + 3MOP | cytosol | 2.6.1.42 | - | -
rxn00806: L-Leucine:2-oxoglutarate aminotransferase | 2-Oxoglutarate + L-Leucine <-> L-Glutamate + 4MOP | cytosol | 2.6.1.42, 2.6.1.6, 2.6.1.67 | - | -
rxn00903: L-Valine:2-oxoglutarate aminotransferase | 2-Oxoglutarate + L-Valine <-> L-Glutamate + 3-Methyl-2-oxobutanoate | cytosol | 2.6.1.42, 2.6.1.6 | - | -
rxn02926: L-3-Amino-isobutanoate:2-oxoglutarate aminotransferase | 2-Oxoglutarate + L-3-Amino-isobutyrate <-> L-Glutamate + 3-Oxo-2-methylpropanoate | cytosol | 2.6.1.22 | - | -
rxn02729: (S)-Methylmalonate semialdehyde:NAD+ oxidoreductase | H2O + NAD + 3-Oxo-2-methylpropanoate -> NADH + 2 H+ + Methylmalonate | cytosol | 1.2.1.3 | - | -
rxn01045: L-Valine:NAD+ oxidoreductase(deaminating) | NADH + NH3 + H+ + 3-Methyl-2-oxobutanoate -> H2O + NAD + L-Valine | cytosol | 1.4.1.9 | - | -
rxn00804: L-leucine:NAD+ oxidoreductase(deaminating) | NADH + NH3 + H+ + 4MOP -> H2O + NAD + L-Leucine | cytosol | 1.4.1.9 | - | -
rxn01925: 2-methylpropanoyl-CoA:enzyme N6-(dihydrolipoyl)lysine | Dihydrolipoamide + Isobutyryl-CoA <-> CoA + S-(2-Methylpropionyl)-dihydrolipoamide | cytosol | 2.3.1.168 | - | -
rxn02783: (3R)-beta-Leucine:NAD+ oxidoreductase(deaminating) | NADH + NH3 + H+ + beta-Ketoisocaproate -> H2O + NAD + L-beta-Leucine | cytosol | 1.4.1.9 | - | -
rxn06335: (S)-2-methylbutanoyl-CoA:enzyme N6-(dihydrolipoyl)lysine | Dihydrolipoamide + 2-Methylbutyryl-CoA <-> CoA + S-(2-Methylbutanoyl)-dihydrolipoamide-E | cytosol | 2.3.1.168 | - | -
rxn06586: 3-methylbutanoyl-CoA:enzyme N6-(dihydrolipoyl)lysine | Dihydrolipoamide + Isovaleryl-CoA <-> CoA + S-(3-Methylbutanoyl)-dihydrolipoamide-E | cytosol | 2.3.1.168 | - | -